One subsystem of EMBL GEMs Paenibacillus curdlanolyticus YK9, a genome-scale metabolic model of Paenibacillus curdlanolyticus YK9: 4 reactions and 4 genes.
The model file names no subsystems; reactions are grouped by the subsystem or pathway that their identifiers have in BiGG, VMH, KEGG or MetaCyc, so a group may be only a fragment of its pathway.

reaction | equation | compartment | EC | gene rule | PMID
Adenylate kinase (Inorganic triphosphate) | AMP + Inorganic triphosphate ⇌ ADP + Diphosphate | cytosol | 2.7.4.3 | WP_006037925.1 | -
CMP deaminase | CMP + H+ + H2O → Ammonium + UMP | cytosol | 3.5.4.12 | WP_006036246.1 | -
CTP synthase  NH3 | ATP + Ammonium + UTP → ADP + CTP + 2 H+ + Phosphate | cytosol | 6.3.4.2 | WP_006039630.1 | -
5-Methylcytosine aminohydrolase | H+ + H2O + 5-Methylcytosine ⇌ Ammonium + Thymine | cytosol | 3.5.4.1 | WP_040712133.1 | -

Genes: WP_006037925.1, WP_006036246.1, WP_006039630.1, WP_040712133.1

Subsystem: Nucleotide Metabolism